Organism: Kinneretia DAIF2, genome GCF_015624425.1 (Betaproteobacteria); 8 of 9 orthologous groups of one pathway present.

- NadB, Aspartate oxidase (COG0029; EC 1.4.3.16): G8A07_RS18820 (WP_195793529.1, 536 aa)
  L-aspartate + O2 = iminosuccinate + H2O2
- NadA, Quinolinate synthase (COG0379; EC 2.5.1.72): G8A07_RS18805 (WP_195793526.1, 367 aa)
  iminosuccinate + dihydroxyacetone phosphate = quinolinate + phosphate + 2 H2O + H(+)
- NadC, Nicotinate-nucleotide pyrophosphorylase (COG0157; EC 2.4.2.19): G8A07_RS01535 (WP_195795385.1, 292 aa)
  nicotinate beta-D-ribonucleotide + CO2 + diphosphate = quinolinate + 5-phospho-alpha-D-ribose 1-diphosphate + 2 H(+)
- PncB, Nicotinate phosphoribosyltransferase (COG1488; EC 6.3.4.21): G8A07_RS18525 (WP_195793472.1, 402 aa)
  5-phospho-alpha-D-ribose 1-diphosphate + nicotinate + ATP + H2O = nicotinate beta-D-ribonucleotide + ADP + phosphate + diphosphate
- NadD, Nicotinate mononucleotide adenylyltransferase (COG1057; EC 2.7.7.18): G8A07_RS19055 (WP_195793568.1, 203 aa)
  nicotinate beta-D-ribonucleotide + ATP + H(+) = deamido-NAD(+) + diphosphate
- NadE, NAD+ synthase (COG0171; EC 6.3.1.5): G8A07_RS19910 (WP_195793716.1, 683 aa)
  deamido-NAD(+) + NH4(+) + ATP = AMP + diphosphate + NAD(+) + H(+)
- PncC, Nicotinamide mononucleotide deamidase (COG1546; EC 3.5.1.42): G8A07_RS27055 (WP_195794992.1, 166 aa)
  beta-nicotinamide D-ribonucleotide + H2O = nicotinate beta-D-ribonucleotide + NH4(+)
- NadR3, Ribosylnicotinamide kinase (COG3172; EC 2.7.1.22): G8A07_RS16290 (WP_195793082.1, 228 aa)
  beta-nicotinamide D-riboside + ATP = beta-nicotinamide D-ribonucleotide + ADP + H(+)
Not found in this genome: NadR (COG1056)

Pathway or system: NAD biosynthesis.
